Protoporphyrin-IX biosynthesis in Halococcus morrhuae DSM 1307

Class: Porphyrin-containing compound metabolism. Proteins placed by automatic annotation (unreviewed entries).

Sub-pathway: 5-aminolevulinate from L-glutamyl-tRNA(Glu)
Step 1 of 2: glutamyl-tRNA reductase (EC 1.2.1.70). Genes: hemA (C448_13491, M0M4P1)
  (S)-4-amino-5-oxopentanoate + tRNA(Glu) + NADP(+) = L-glutamyl-tRNA(Glu) + NADPH + H(+) [RHEA:12344]
Step 2 of 2: glutamate-1-semialdehyde 2,1-aminomutase (EC 5.4.3.8). Genes: hemL (C448_00682, M0N3J2)
  (S)-4-amino-5-oxopentanoate = 5-aminolevulinate [RHEA:14265]

Sub-pathway: coproporphyrinogen-III from 5-aminolevulinate
Step 1 of 4: porphobilinogen synthase (EC 4.2.1.24). Genes: C448_02678 (M0MWB6)
  2 5-aminolevulinate = porphobilinogen + 2 H2O + H(+) [RHEA:24064]
